CTP biosynthesis via de novo pathway in Enterococcus termitis

Class: Pyrimidine metabolism. Proteins placed by automatic annotation (unreviewed entries).

Sub-pathway: UDP from UMP (UMPK route)
Step 1 of 1: UMP kinase (EC 2.7.4.22). Genes: pyrH (BCR25_12120, A0A1E5G8V6)
  UMP + ATP = UDP + ADP [RHEA:24400]

Sub-pathway: CTP from UDP
Step 2 of 2: CTP synthase (glutamine hydrolyzing) (EC 6.3.4.2). Genes: pyrG (BCR25_17635, A0A1E5GZ14)
  UTP + L-glutamine + ATP + H2O = CTP + L-glutamate + ADP + phosphate + 2 H(+) [RHEA:26426]
  L-glutamine + H2O = L-glutamate + NH4(+) [RHEA:15889]
  UTP + NH4(+) + ATP = CTP + ADP + phosphate + 2 H(+) [RHEA:16597]
